Predicted complex ACTA2-ACTBL2-CAP1-LRRC20 and others
Organism: Homo sapiens
Complex Portal accession: CPX-16025

Components:
PHACTR2 (Phosphatase and actin regulator 2, UniProt O75167)
ACTA2 (Actin, aortic smooth muscle, UniProt P62736)
CAP1 (Adenylyl cyclase-associated protein 1, UniProt Q01518)
ACTBL2 (Beta-actin-like protein 2, UniProt Q562R1)
LRRC20 (Leucine-rich repeat-containing protein 20, UniProt Q8TCA0)

hu.MAP: huMAP3_04391.1
Evidence: machine learning method evidence used in automatic assertion (ECO:0008004)